Organism: Mangrovactinospora gilvigrisea. Proteins placed by automatic annotation (unreviewed entries).

Sub-pathway: UDP-N-acetyl-alpha-D-glucosamine from N-acetyl-alpha-D-glucosamine 1-phosphate
Step 1 of 1: UDP-N-acetylglucosamine diphosphorylase (EC 2.7.7.23); glucosamine-1-phosphate N-acetyltransferase (EC 2.3.1.157). Genes: glmU (BIV57_03805, A0A1J7BJV1)
  N-acetyl-alpha-D-glucosamine 1-phosphate + UTP + H(+) = UDP-N-acetyl-alpha-D-glucosamine + diphosphate [RHEA:13509]
  alpha-D-glucosamine 1-phosphate + acetyl-CoA = N-acetyl-alpha-D-glucosamine 1-phosphate + CoA + H(+) [RHEA:13725]

Pathway: UDP-N-acetyl-alpha-D-glucosamine biosynthesis (nucleotide-sugar biosynthesis) in Mangrovactinospora gilvigrisea.
